28045.6 (emmamglass/ProbioticsAndWomensHealth): Histidine metabolism
Organism: Mycobacterium celatum
14 reactions and 36 genes.
The model file names no subsystems; reactions are grouped by the subsystem or pathway that their identifiers have in BiGG, VMH, KEGG or MetaCyc, so a group may be only a fragment of its pathway.
Gene identifiers with a prefix, such as mpa:MAP_0755, appear to be sequence matches in KEGG and can belong to other species.

reaction | equation | compartment | EC | gene rule | PMID
Imidazole acetaldehyde:NAD+ oxidoreductase | Imidazole acetaldehyde + H2O + NAD ⇌ 4-Imidazoleacetate + NADH + 2 H+ | cytosol | 1.2.1.3 | mpa:MAP_0755 or bxe:Bxe_A0172 or mnv:MNVI_11260 or mnv:MNVI_19690 or mxe:MYXE_37550 or mxe:MYXE_47590 or mthn:4412656_00421 or myv:G155_01255 or mit:OCO_17100 or mmi:MMAR_4322 or sld:T261_0279 or mchi:AN480_17955 or mav:MAV_5202 | -
4-imidazolone-5-propanoate amidohydrolase | 4-Imidazolone-5-propanoate + H2O → N-Formimino-L-glutamate | cytosol | 3.5.2.7 | vdi:Vdis_2495 or mix:AB663_003317 or jli:EXU32_11780 | -
N-Methylhistamine:Oxygen Oxidoreductase (Deaminating) (Copper-Containing) | 3-Methylhistamine + H2O + O2 → Methylimidazoleacetaldehyde + NH3 + H2O2 | cytosol | 1.4.3.4 | nod:FOH10_20470 or mnv:MNVI_29050 | -
Phosphoribosyladenosine Triphosphate:Pyrophosphate Phosphoribosyltransferase | ATP + PRPP → PPi + H+ + Phosphoribosyl-ATP | cytosol | 2.4.2.17 | mnv:MNVI_43520 | -
Phosphoribosyl-Atp Pyrophosphatase | Phosphoribosyl-ATP + H2O → PPi + 2 H+ + Phosphoribosyl-AMP | cytosol | 3.6.1.31 | mid:MIP_03305 | -
1-(5-phospho-D-ribosyl)-AMP 1,6-hydrolase | Phosphoribosyl-AMP + H2O ⇌ phosphoribosylformiminoaicar-phosphate | cytosol | 3.5.4.19 | mgi:Mflv_3606 | -
1-(5-Phosphoribosyl)-5-[(5-Phosphoribosylamino)Methylideneamino]Imidazole-4-Carboxamide Ketol-Isomerase | phosphoribosylformiminoaicar-phosphate ⇌ phosphoribulosylformimino-AICAR-phosphate | cytosol | 5.3.1.16 | mta:Moth_2032 | -
GLUTAMIDOTRANS-RXN | phosphoribulosylformimino-AICAR-phosphate + L-Glutamine → D-erythro-imidazol-glycerol-phosphate + L-Glutamate + H+ + AICAR | cytosol | 2.4.2.-, 4.1.3.-, 4.3.2.10 | mfj:MFLOJ_09920 or mfj:MFLOJ_09950 | -
5-Amino-2-oxopentanoate:2-oxoglutarate aminotransferase | imidazole acetol-phosphate + L-Glutamate ⇌ 2-Oxoglutarate + L-histidinol-phosphate | cytosol | 2.6.1.9 | mnv:MNVI_14980 or mnv:MNVI_25940 or mmal:CKJ54_09825 or mia:OCU_30190 or ndk:I601_2751 | -
HISTIDPHOS-RXN | L-histidinol-phosphate + H2O → L-Histidinol + Phosphate | cytosol | 3.1.3.15 | pary:A4V02_02875 or mnv:MNVI_29900 | -
Histidinol dehydrogenase | NAD + L-Histidinol ⇌ NADH + H+ + L-Histidinal | cytosol | 1.1.1.23 | mnv:MNVI_38550 | -
Histidinal dehydrogenase | L-Histidinal + H2O + NAD ⇌ L-Histidine + NADH + 2 H+ | cytosol | 1.1.1.23 | mnv:MNVI_38550 | -
S-adenosyl-L-methionine:L-histidine Nalpha-methyltransferase | 3 S-Adenosyl-L-methionine + L-Histidine ⇌ Hercynine + 3 S-Adenosyl-homocysteine + 3 H+ | cytosol | 2.1.1.44 | scl:sce7073 or mxe:MYXE_03650 or alo:CRK56189 | -
D-erythro-1-(Imidazol-4-yl)glycerol 3-phosphate hydro-lyase | D-erythro-imidazol-glycerol-phosphate → H2O + imidazole acetol-phosphate | cytosol | 4.2.1.19 | mxe:MYXE_27670 | -

Genes: mpa:MAP_0755, bxe:Bxe_A0172, mnv:MNVI_11260, mnv:MNVI_19690, mxe:MYXE_37550, mxe:MYXE_47590, mthn:4412656_00421, myv:G155_01255, mit:OCO_17100, mmi:MMAR_4322, sld:T261_0279, mchi:AN480_17955, mav:MAV_5202, pary:A4V02_02875, mnv:MNVI_29900, vdi:Vdis_2495, mix:AB663_003317, jli:EXU32_11780, mnv:MNVI_14980, mnv:MNVI_25940, mmal:CKJ54_09825, mia:OCU_30190, ndk:I601_2751, mnv:MNVI_38550, nod:FOH10_20470, mnv:MNVI_29050, mfj:MFLOJ_09920, mfj:MFLOJ_09950, scl:sce7073, mxe:MYXE_03650, alo:CRK56189, mgi:Mflv_3606, mta:Moth_2032, mid:MIP_03305, mnv:MNVI_43520, mxe:MYXE_27670